Organism: Brachypodium distachyon
Source: MapMan bin assignment (PLAZA 5.0)

Genes assigned to this bin (1):
- LOC100832750 (dnaJ protein ERDJ7)

MapMan bin: Protein homeostasis > protein quality control > ER Quality Control (ERQC) machinery > BiP chaperone system > co-chaperone (ERdj7)
Identifier: 19.1.1.2.4
Parent bin: Protein homeostasis > protein quality control > ER Quality Control (ERQC) machinery > BiP chaperone system
